EMBL GEMs Methylocaldum szegediense O 12: Glyoxylate and dicarboxylate metabolism
Organism: Methylocaldum szegediense O 12
4 reactions and 6 genes.
The model file names no subsystems; reactions are grouped by the subsystem or pathway that their identifiers have in BiGG, VMH, KEGG or MetaCyc, so a group may be only a fragment of its pathway.

1. Glycolate oxidase, EC 1.1.3.15
   Glycolate + O2 -> Glyoxylate + Hydrogen peroxide  (cytosol)
   Genes: WP_026610517.1 and WP_026610518.1 and WP_026610519.1

2. Glyoxylate oxidase
   Glyoxylate + H2O + NAD+ -> 2 H+ + NADH + Oxalate  (cytosol)
   Genes: WP_036269309.1

3. Serine-glyoxilate aminotransferase, EC 2.6.1.45
   Glyoxylate + L-Serine <-> Glycine + Hydroxypyruvate  (cytosol)
   Genes: WP_026610573.1

4. Glycine oxidase, EC 1.4.3.19, 1.4.3.3
   Glycine + H2O + O2 -> Glyoxylate + Hydrogen peroxide + Ammonium  (cytosol)
   Genes: WP_026609924.1

Genes: WP_036269309.1, WP_026610517.1, WP_026610518.1, WP_026610519.1, WP_026609924.1, WP_026610573.1